Molybdopterin biosynthesis in Desulfobacula toluolica Tol2

Class: Cofactor biosynthesis. Proteins placed by automatic annotation (unreviewed entries).

Member: molybdopterin synthase (EC 2.8.1.12). Genes: moaE2 (TOL2_C08560, K0N4J5)
  2 [molybdopterin-synthase sulfur-carrier protein]-C-terminal-Gly-aminoethanethioate + cyclic pyranopterin phosphate + H2O = molybdopterin + 2 [molybdopterin-synthase sulfur-carrier protein]-C-terminal Gly-Gly + 2 H(+) [RHEA:26333]
Member: molybdopterin molybdotransferase (EC 2.10.1.1). Genes: moeA2 (TOL2_C41730, K0NCQ1), TOL2_C43630 (K0ND49), TOL2_C15780 (K0NF23), moeA (TOL2_C03030, K0NFJ5), moaE (TOL2_C03020, K0NHM1), TOL2_C41750 (K0NL75), moeA3 (TOL2_C43490, K0NP88), moeA4 (TOL2_C43570, K0NQV2), TOL2_C41710 (K0NTE3)
  adenylyl-molybdopterin + molybdate = Mo-molybdopterin + AMP + H(+) [RHEA:35047]
Member: GTP 3',8-cyclase (EC 4.1.99.22). Genes: moaA (TOL2_C10690, K0N530)
  GTP + AH2 + S-adenosyl-L-methionine = (8S)-3',8-cyclo-7,8-dihydroguanosine 5'-triphosphate + 5'-deoxyadenosine + L-methionine + A + H(+) [RHEA:49576]
Member: cyclic pyranopterin monophosphate synthase (EC 4.6.1.17). Genes: moaC (TOL2_C08570, K0NE03)
  (8S)-3',8-cyclo-7,8-dihydroguanosine 5'-triphosphate = cyclic pyranopterin phosphate + diphosphate [RHEA:49580]
Other members. Genes: moaB (TOL2_C08530, K0NDR3)
